# Tryptophan metabolism - Quatrionicoccus australiensis
KEGG pathway qau00380
Organism: Quatrionicoccus australiensis (Prokaryotes > Bacteria > Betaproteobacteria > Quatrionicoccus)
Derived from the reference map by orthology, which does not show that the pathway is active here.
Class: Metabolism > Amino acid metabolism

Reactions:
  3-Hydroxyanthranilate => Cinnavalininate. 2 3-Hydroxyanthranilate + 4 Oxygen <=> Cinnavalininate + 2 Superoxide + 2 Hydrogen peroxide + 2 H+ (R02670, EC 1.11.1.21). Catalysed by catalase-peroxidase: katG (KI612_07265).
  2-Oxoadipate => Glutaryl-CoA. 2-Oxoadipate + CoA + NAD+ <=> Glutaryl-CoA + CO2 + NADH + H+ (R01933, EC 1.2.1.-). Catalysed by dihydrolipoyl dehydrogenase: lpdA (KI612_18045), lpdA (KI612_07795); 2-oxoglutarate dehydrogenase E2 component (dihydrolipoamide succinyltransferase): odhB (KI612_07790).
  Glutaryl-CoA => Crotonoyl-CoA. Glutaryl-CoA + Electron-transferring flavoprotein <=> Crotonoyl-CoA + Reduced electron-transferring flavoprotein + CO2 (R02488, EC 1.3.8.6). Catalysed by glutaryl-CoA dehydrogenase: KI612_17420.
  Crotonoyl-CoA => (S)-3-Hydroxybutanoyl-CoA. (S)-3-Hydroxybutanoyl-CoA <=> Crotonoyl-CoA + H2O (R03026, EC 4.2.1.17). Catalysed by enoyl-CoA hydratase: KI612_07160, KI612_00790; 3-hydroxyacyl-CoA dehydrogenase / enoyl-CoA hydratase / 3-hydroxybutyryl-CoA epimerase: KI612_13305.
  (S)-3-Hydroxybutanoyl-CoA => Acetoacetyl-CoA. (S)-3-Hydroxybutanoyl-CoA + NAD+ <=> Acetoacetyl-CoA + NADH + H+ (R01975, EC 1.1.1.35). Catalysed by 3-hydroxyacyl-CoA dehydrogenase / enoyl-CoA hydratase / 3-hydroxybutyryl-CoA epimerase: KI612_13305.
  Acetoacetyl-CoA => Acetyl-CoA. 2 Acetyl-CoA <=> CoA + Acetoacetyl-CoA (R00238, EC 2.3.1.9). Catalysed by acetyl-CoA C-acetyltransferase: KI612_13315, KI612_00420, KI612_06465.
